# Protein degradation > peptide tagging > Ubiquitin (UBQ)-anchor addition (ubiquitylation) > UBQ-ligase E3 activities > Cullin-based ubiquitylation complexes > SKP1-CUL1-FBX (SCF) E3 ligase complexes > SKP1/ASK1 target protein binding component

Organism: Galdieria sulphuraria
Source: MapMan bin assignment (Mercator4 X4, Ensembl Plants 39)

Genes assigned to this bin (1):
- Gasu_29630 (E3 ubiquitin ligase SCF complex SKP1 subunit)

Identifier: 19.4.1.5.4.1.1
Parent bin: Protein degradation > peptide tagging > Ubiquitin (UBQ)-anchor addition (ubiquitylation) > UBQ-ligase E3 activities > Cullin-based ubiquitylation complexes > SKP1-CUL1-FBX (SCF) E3 ligase complexes
